MELO3C022532 targets
Cucumis melo, PlantRegMap

Method: promoter scan with the factor's binding motif, no further support

Genes with the motif in their promoter (160):
MELO3C000525 MELO3C000901 MELO3C002080 MELO3C002093 MELO3C002121 MELO3C002342 MELO3C002380 MELO3C002475 MELO3C002500 MELO3C002758 MELO3C003143 MELO3C003166 MELO3C003377 MELO3C003448 MELO3C003470 MELO3C003639 MELO3C003873 MELO3C003980 MELO3C004021 MELO3C004112 MELO3C004238 MELO3C004435 MELO3C004467 MELO3C004470 MELO3C004483
MELO3C004726 MELO3C004900 MELO3C005081 MELO3C005106 MELO3C005169 MELO3C005177 MELO3C005235 MELO3C005275 MELO3C005819 MELO3C005824 MELO3C005827 MELO3C005908 MELO3C006289 MELO3C006479 MELO3C006559 MELO3C006677 MELO3C006724 MELO3C007006 MELO3C007140 MELO3C007343 MELO3C007624 MELO3C007701 MELO3C007744 MELO3C007758 MELO3C007894
MELO3C008134 MELO3C008427 MELO3C008804 MELO3C008895 MELO3C008915 MELO3C008988 MELO3C009053 MELO3C009116 MELO3C009135 MELO3C009193 MELO3C009220 MELO3C009300 MELO3C009844 MELO3C009980 MELO3C010447 MELO3C010620 MELO3C010747 MELO3C010855 MELO3C010873 MELO3C011003 MELO3C011524 MELO3C011845 MELO3C012034 MELO3C012076 MELO3C012144
MELO3C012415 MELO3C012523 MELO3C012800 MELO3C012916 MELO3C013122 MELO3C013213 MELO3C013286 MELO3C013518 MELO3C013761 MELO3C013774 MELO3C013779 MELO3C014015 MELO3C014076 MELO3C014543 MELO3C014633 MELO3C014942 MELO3C015316 MELO3C015395 MELO3C015746 MELO3C015908 MELO3C016353 MELO3C016585 MELO3C016974 MELO3C017049 MELO3C017050
MELO3C017094 MELO3C017383 MELO3C017407 MELO3C017631 MELO3C017685 MELO3C017922 MELO3C018188 MELO3C018208 MELO3C018386 MELO3C018471 MELO3C018615 MELO3C018695 MELO3C018788 MELO3C019378 MELO3C019923 MELO3C019970 MELO3C020129 MELO3C020249 MELO3C020448 MELO3C020671 MELO3C020736 MELO3C020834 MELO3C020893 MELO3C021007 MELO3C021021
MELO3C021106 MELO3C021122 MELO3C021159 MELO3C021275 MELO3C021587 MELO3C021962 MELO3C022038 MELO3C022209 MELO3C022243 MELO3C022598 MELO3C023227 MELO3C023541 MELO3C023582 MELO3C023721 MELO3C023930 MELO3C024272 MELO3C024296 MELO3C024341 MELO3C024381 MELO3C025009 MELO3C025394 MELO3C025460 MELO3C025669 MELO3C025800 MELO3C025938
MELO3C026268 MELO3C026338 MELO3C026400 MELO3C026438 MELO3C026560 MELO3C026591 MELO3C026796 MELO3C026821 MELO3C026859 MELO3C027253
